Organism: Persicitalea jodogahamensis. Proteins placed by automatic annotation (unreviewed entries).

Sub-pathway: (S)-malate from fumarate
Step 1 of 1: fumarate hydratase (EC 4.2.1.2). Genes: fumC (GCM10007390_18070, A0A8J3D315)
  (S)-malate = fumarate + H2O [RHEA:12460]

Sub-pathway: oxaloacetate from (S)-malate (quinone route)
Step 1 of 1: malate dehydrogenase (quinone) (EC 1.1.5.4). Genes: mqo (GCM10007390_43100, A0A8J3D725)
  (S)-malate + a quinone = a quinol + oxaloacetate [RHEA:46012]

Sub-pathway: isocitrate from oxaloacetate
Step 1 of 2: citrate synthase (unknown stereospecificity) (EC 2.3.3.16); citrate (Si)-synthase (EC 2.3.3.1). Genes: gltA (GCM10007390_36470, A0A8J3GB32)
  oxaloacetate + acetyl-CoA + H2O = citrate + CoA + H(+) [RHEA:16845]
Step 2 of 2: aconitate hydratase (EC 4.2.1.3). Genes: acn (GCM10007390_40820, A0A8J3GBH2)
  citrate = D-threo-isocitrate [RHEA:10336]

Sub-pathway: succinate from succinyl-CoA (ligase route)
Step 1 of 1: succinate--CoA ligase (ADP-forming) (EC 6.2.1.5); succinate--CoA ligase (GDP-forming) (EC 6.2.1.4). Genes: sucC (GCM10007390_15350, A0A8J3D2Z4), sucD (GCM10007390_13360, A0A8J3G962)
  succinate + ATP + CoA = succinyl-CoA + ADP + phosphate [RHEA:17661]
  GTP + succinate + CoA = succinyl-CoA + GDP + phosphate [RHEA:22120]

Pathway: tricarboxylic acid cycle (carbohydrate metabolism) in Persicitalea jodogahamensis.
